Malonyl-CoA biosynthesis in Luteibacter anthropi

Class: Lipid metabolism. Proteins placed by automatic annotation (unreviewed entries).

Sub-pathway: malonyl-CoA from acetyl-CoA
Step 1 of 1: biotin carboxylase (EC 6.3.4.14). Genes: accC (HBF25_17655, A0A7X5UDC1)
  N(6)-biotinyl-L-lysyl-[protein] + hydrogencarbonate + ATP = N(6)-carboxybiotinyl-L-lysyl-[protein] + ADP + phosphate + H(+) [RHEA:13501]
Step 1 of 1: acetyl-CoA carboxytransferase (EC 2.1.3.15). Genes: accA (HBF25_18960, A0A7X5UDT9), accD (HBF25_05470, A0A7X5ZHK8)
  N(6)-carboxybiotinyl-L-lysyl-[protein] + acetyl-CoA = N(6)-biotinyl-L-lysyl-[protein] + malonyl-CoA [RHEA:54728]
